L-histidine degradation into L-glutamate in Paracoccus halophilus

Class: Amino-acid degradation. Proteins placed by automatic annotation (unreviewed entries).

Sub-pathway: N-formimidoyl-L-glutamate from L-histidine
Step 1 of 3: histidine ammonia-lyase (EC 4.3.1.3). Genes: hutH (IT41_01140, A0A099F7X5)
  L-histidine = trans-urocanate + NH4(+) [RHEA:21232]
Step 2 of 3: urocanate hydratase (EC 4.2.1.49). Genes: hutU (IT41_01160, A0A099F8F1)
  4-imidazolone-5-propanoate = trans-urocanate + H2O [RHEA:13101]
Step 3 of 3: imidazolonepropionase (EC 3.5.2.7). Genes: hutI (IT41_01135, A0A099F8E8)
  4-imidazolone-5-propanoate + H2O = N-formimidoyl-L-glutamate [RHEA:23660]
